Amino acid metabolism > degradation > branched-chain amino acid > branched-chain alpha-keto acid dehydrogenase complex > dihydrolipoamide dehydrogenase component E3
Anthoceros agrestis, MapMan bin assignment (PLAZA 5.0)

Identifier: 4.2.7.2.3
Parent bin: Amino acid metabolism > degradation > branched-chain amino acid > branched-chain alpha-keto acid dehydrogenase complex

Genes assigned to this bin (1):
- AagrBONN_evm.TU.Sc2ySwM_117.3096
